Pathway: Riboflavin metabolism - Schistocerca gregaria (desert locust)
KEGG pathway sgre00740
Organism: Schistocerca gregaria (desert locust) (Eukaryotes > Animals > Insects > other Insecta)
Derived from the reference map by orthology, which does not show that the pathway is active here.
Class: Metabolism > Metabolism of cofactors and vitamins

Reactions
  Riboflavin => FMN. ATP + Riboflavin <=> ADP + FMN (R00549, EC 2.7.1.26). Catalysed by riboflavin kinase: Rfk (126329088).
  FMN => FAD. ATP + FMN <=> Diphosphate + FAD (R00161, EC 2.7.7.2). Catalysed by FAD synthetase: 126354662, 126358186.
  FMN => Riboflavin. FMN + H2O <=> Riboflavin + Orthophosphate (R00548, EC 3.1.3.2). Catalysed by low molecular weight phosphotyrosine protein phosphatase: 126354573; lysosomal acid phosphatase: 126298766, 126298982.
  Riboflavin => Reduced riboflavin. Reduced riboflavin + NADP+ <=> Riboflavin + NADPH + H+ (R05707, EC 1.5.1.30). Catalysed by biliverdin reductase / flavin reductase: 126359882.
  FAD => FADH2. FAD + NADPH + H+ <=> FADH2 + NADP+ (R09520, EC 1.5.1.30). Catalysed by biliverdin reductase / flavin reductase: 126359882.
